Path2Models BMID000000141763: Reactions with no subsystem (part 3 of 3)
Organism: Leishmania major strain Friedlin
426 reactions and 636 genes.

300. RXN3IU-4
   mannose-alpha-1-2-mannose-alpha-1-6-mannose-alpha-1-4-glucosaminyl-phosphoinositol: + GDP-alpha-D-mannose <-> mannose-alpha-1-2-mannose-alpha-1-6-[mannose-alpha-1-3]-mannose-alpha-1-4-glucosaminyl-phosphoinositol: + GDP(2-)  (intracellular)

301. RXN3IU-92
   [mannose beta-1,2]n+1-mannose: <-> D-mannopyranose + [mannose beta-1,2]n-mannose:  (intracellular)

302. RXN3IU-24
   [mannose beta-1,2]1-4-mannose alpha-1,4-cyclic phosphate: <-> [mannose beta-1,2]n-mannose: + phosphate  (intracellular)

303. RXN3IU-8
   mannose-alpha-1-3-mannose-alpha-1-4-glucosaminyl-phosphoinositol: + UDP-alpha-D-galactofuranose <-> galacto-1-4-furanose-beta-1-3-mannose-alpha-1-3-mannose-alpha-1-4-glucosaminyl-inositol: + UDP  (intracellular)
   Genes: MetaCyc_G3IU_7949_MONOMER or MetaCyc_G3IU_2137_MONOMER or MetaCyc_G3IU_5764_MONOMER or MetaCyc_G3IU_2101_MONOMER or MetaCyc_G3IU_4433_MONOMER or MetaCyc_G3IU_4740_MONOMER

304. RXN3IU-12
   galacto-1-4-furanose-beta-1-3-mannose-alpha-1-3-mannose-alpha-1-4-glucosaminyl-inositol: + UDP-D-galactose: C15H22N2O17P2 <-> galactose-alpha-1-3-galacto-1-4-furanose-beta-1-3-mannose-alpha-1-3-mannose-alpha-1-4-glucosaminyl-phosphoinositol: + UDP  (intracellular)

305. RXN3IU-14
   galactose-alpha-1-3-galacto-1-4-furanose-beta-1-3-mannose-alpha-1-3-mannose-alpha-1-4-glucosaminyl-phosphoinositol: + UDP-D-galactose: C15H22N2O17P2 <-> galactose-alpha-1-6-galactose-alpha-1-3-galacto1-4-furanose-beta-1-3-mannose-alpha-1-3-mannose-alpha-1-4-glucosaminyl-phosphoinositol: + UDP  (intracellular)

306. RXN3IU-191
   (mannose-alpha-1-2)2-(galactose-beta-1-4-mannose-alpha-1-phosphate-6)15-30-galactose-alpha-1-6-galactose-alpha-1-3-galacto-1-4-furanose-beta-1-3-mannose-alpha-1-3-mannose-alpha-1-4-glucosaminyl-phosphoinositol: + UDP-D-galactose: C15H22N2O17P2 <-> (mannose-alpha-1-2)2-(galactose-beta-1-4-[galactose-beta-1-4]1-5-mannose-alpha-1-phosphate-6)15-30-galactose-alpha-1-6-galactose-alpha-1-3-galacto-1-4-furanose-beta-1-3-mannose-alpha-1-3-mannose-alpha-1-4-glucosaminyl-phosphoinositol: + UDP  (intracellular)
   Genes: MetaCyc_G3IU_6625_MONOMER or MetaCyc_G3IU_8356_MONOMER or MetaCyc_G3IU_8355_MONOMER or MetaCyc_G3IU_8353_MONOMER or MetaCyc_G3IU_8352_MONOMER or MetaCyc_G3IU_8351_MONOMER or MetaCyc_G3IU_8349_MONOMER or MetaCyc_G3IU_1276_MONOMER or MetaCyc_G3IU_4487_MONOMER or MetaCyc_G3IU_2552_MONOMER or MetaCyc_G3IU_729_MONOMER or MetaCyc_G3IU_8372_MONOMER or MetaCyc_G3IU_5581_MONOMER or MetaCyc_G3IU_7686_MONOMER

307. RXN3IU-16
   mannose-alpha-1-2-mannose-alpha-1-6-mannose-alpha-1-4-glucosaminyl-phosphoinositol: + sn-glycero-3-phosphoethanolamine zwitterion <-> ethanolamine-phosphate-6-mannose-alpha-1-2-mannose-alpha-1-6-mannose-alpha-1-4-glucosaminyl-phosphoinositol:  (intracellular)

308. RXN3IU-0
   Protein: + ethanolamine-phosphate-6-mannose-alpha-1-2-mannose-alpha-1-6-mannose-alpha-1-4-glucosaminyl-phosphoinositol: <-> a protein-GPI anchor  (intracellular)
   Genes: MetaCyc_G3IU_662_MONOMER or MetaCyc_G3IU_2284_MONOMER or MetaCyc_G3IU_1470_MONOMER or MetaCyc_G3IU_5365_MONOMER or MetaCyc_G3IU_6076_MONOMER

309. MNXR22800_i
   2 a biotinylated [BCCP monomer] <-> a biotinylated [BCCP dimer]  (intracellular)

310. MNXR24226_i
   H(+) + NH4(+) <-> NH4(+)  (intracellular)

311. MNXR24171_i, EC 3.2.2.1
   H2O + xanthosine <-> aldehydo-D-ribose + 9H-xanthine  (intracellular)
   Genes: MetaCyc_G3IU_3293_MONOMER

312. MNXR5507_i, EC 3.2.2.-
   H2O + cytidine <-> aldehydo-D-ribose + cytosine  (intracellular)
   Genes: MetaCyc_G3IU_5951_MONOMER

313. MNXR23282_i, EC 3.2.2.-
   H(+) + aldehydo-D-ribose + nicotinamide <-> beta-nicotinamide D-riboside + H2O  (intracellular)
   Genes: MetaCyc_G3IU_3293_MONOMER

314. MNXR62118_i, EC 2.7.1.15
   H(+) + ADP + D-ribose 5-phosphate <-> aldehydo-D-ribose + ATP  (intracellular)
   Genes: MetaCyc_G3IU_4120_MONOMER

315. MNXR24255_i
   beta-D-ribose <-> aldehydo-D-ribose  (intracellular)

316. MNXR20082_i, EC 3.2.2.7
   H2O + adenosine <-> adenine + aldehydo-D-ribose  (intracellular)
   Genes: MetaCyc_G3IU_5951_MONOMER

317. MNXR24172_i, EC 3.2.2.1
   H2O + guanosine <-> aldehydo-D-ribose + guanine  (intracellular)
   Genes: MetaCyc_G3IU_5951_MONOMER

318. MNXR6175_i, EC 3.2.2.3
   H2O + uridine <-> uracil + aldehydo-D-ribose  (intracellular)
   Genes: MetaCyc_G3IU_5951_MONOMER

319. MNXR20463_i, EC 3.2.2.2
   H2O + inosine <-> aldehydo-D-ribose + hypoxanthine  (intracellular)
   Genes: MetaCyc_G3IU_5951_MONOMER

320. MNXR37246_i, EC 3.2.2.1
   H2O + purine ribonucleoside <-> aldehydo-D-ribose + purine nucleobase  (intracellular)
   Genes: MetaCyc_G3IU_3293_MONOMER

321. PSEUDOURIDYLATE-SYNTHASE-RXN
   D-ribose 5-phosphate + uracil <-> H2O + pseudouridine 5'-phosphate(2-)  (intracellular)
   Genes: MetaCyc_G3IU_8489_MONOMER or MetaCyc_G3IU_559_MONOMER or MetaCyc_G3IU_3122_MONOMER or MetaCyc_G3IU_4444_MONOMER or MetaCyc_G3IU_5833_MONOMER

322. MNXR62085_i, EC 2.4.2.29
   H(+) + queuine + a guanine34 in tRNA <-> guanine + queuosine at position 34 of a tRNA  (intracellular)
   Genes: MetaCyc_G3IU_3087_MONOMER

323. MNXR61916_i, EC 1.12.2.1
   2 H(+) + ferrocytochrome c3 <-> an oxidized cytochrome c3 + 2 H2  (intracellular)
   Genes: MetaCyc_G3IU_8050_MONOMER

324. MNXR37935_i, EC 6.3.2.17
   a 5,10-methylene-tetrahydrofolate + ATP + L-glutamate <-> a 5,10-methylene-tetrahydrofolate + ADP + phosphate  (intracellular)
   Genes: MetaCyc_G3IU_461_MONOMER

325. MNXR37110_i, EC 6.3.2.17
   ATP + an N10-formyl-tetrahydrofolate + L-glutamate <-> ADP + an N10-formyl-tetrahydrofolate + phosphate  (intracellular)
   Genes: MetaCyc_G3IU_461_MONOMER

326. MNXR37108_i, EC 6.3.2.17
   a tetrahydrofolate-glutamate + ATP + L-glutamate <-> a tetrahydrofolate-glutamate + ADP + phosphate  (intracellular)
   Genes: MetaCyc_G3IU_461_MONOMER

327. MNXR57496_i, EC 1.11.1.11
   H(+) + ascorbate + L-dehydroascorbate <-> 2 Ascorbate radical  (intracellular)

328. MNXR56782_i, EC 1.11.1.11
   2 H2O + 2 Ascorbate radical <-> 2 H(+) + 2 ascorbate + hydrogen peroxide  (intracellular)
   Genes: MetaCyc_G3IU_1750_MONOMER

329. RXN3DJ-13
   L-xylo-hex-3-ulono-1,4-lactone <-> H(+) + ascorbate  (intracellular)

330. RXN3IU-470
   L-xylo-hex-3-ulono-1,4-lactone <-> ascorbate  (intracellular)

331. L-ASCORBATE-PEROXIDASE-RXN
   H(+) + hydrogen peroxide + ascorbate <-> 2 H2O + L-dehydroascorbate  (intracellular)
   Genes: MetaCyc_G3IU_1750_MONOMER

332. MNXR22392_i
   H(+) + H2O + L-dehydroascorbate <-> dehydroascorbate (bicyclic form)  (intracellular)

333. MNXR22391_i
   H(+) + 2,3-diketogulonate <-> dehydroascorbate (bicyclic form)  (intracellular)

334. MNXR22393_i
   3 H(+) + L-threonate + oxalate(2-) <-> hydrogen peroxide + dehydroascorbate (bicyclic form)  (intracellular)

335. MNXR22397_i
   3 H(+) + cyclic-2,3-O-oxalyl-L-threonate <-> dehydroascorbate (bicyclic form)  (intracellular)

336. MNXR22154_i, EC 1.11.1.11
   H(+) + 2 ascorbate + hydrogen peroxide <-> ascorbate + 2 H2O + L-dehydroascorbate  (intracellular)

337. MNXR62024_i, EC 1.3.8.-
   H(+) + isobutyryl-CoA + FAD <-> H(+) + FADH2 + methylacrylyl-CoA  (intracellular)

338. MNXR62029_i, EC 4.2.1.17
   H2O + methylacrylyl-CoA <-> 3-hydroxy-2-methylpropanoyl-CoA(4-)  (intracellular)
   Genes: MetaCyc_G3IU_3342_MONOMER or MetaCyc_G3IU_1240_MONOMER or MetaCyc_G3IU_2169_MONOMER or MetaCyc_G3IU_2170_MONOMER or MetaCyc_G3IU_2171_MONOMER or MetaCyc_G3IU_1835_MONOMER or MetaCyc_G3IU_2168_MONOMER or MetaCyc_G3IU_4333_MONOMER or MetaCyc_G3IU_6054_MONOMER

339. 3-Hydroxy-2-methylpropanoyl-CoA hydrolase, EC 3.1.2.4
   H(+) + CoA + 3-hydroxy-2-isobutyrate <-> 3-hydroxy-2-methylpropanoyl-CoA(4-) + H2O  (intracellular)
   KEGG R03352

340. MNXR61872_i, EC 3.5.1.14
   H2O + an N-acylated aliphatic-L-amino acid <-> fatty acid anion + an aliphatic L-amino acid  (intracellular)
   Genes: MetaCyc_G3IU_2767_MONOMER or MetaCyc_G3IU_3140_MONOMER or MetaCyc_G3IU_5595_MONOMER or MetaCyc_G3IU_5594_MONOMER or MetaCyc_G3IU_5593_MONOMER

341. 2'-Deoxyribonucleoside diphosphate:oxidized-thioredoxin 2'-oxidoreductase, EC 1.17.4.1
   thioredoxin + ribonucleoside diphosphate <-> thioredoxin disulfide + H2O + 2'-deoxyribonucleoside diphosphate  (intracellular)
   Genes: MetaCyc_G3IU_5230_MONOMER or MetaCyc_G3IU_3802_MONOMER or MetaCyc_G3IU_3950_MONOMER
   KEGG R04294

342. R03157, EC 3.1.2.4, 6.2.1.-
   CoA + ATP + 3-hydroxypropanoate <-> 3-hydroxypropanoyl-CoA(4-) + ADP + phosphate  (intracellular)
   Genes: LMJF_32_3680
   KEGG R03157

343. citrate hydroxymutase, EC 4.2.1.3
   isocitrate(3-) <-> citrate  (intracellular)
   Genes: LMJF_18_0510
   KEGG R01324

344. MNXR24138_i, EC 4.2.99.18
   a DNA containing a apyrimidinic site <-> a damaged DNA pyrimidine  (intracellular)
   Genes: MetaCyc_G3IU_6377_MONOMER or MetaCyc_G3IU_7534_MONOMER

345. MNXR20373_i, EC 2.7.1.6
   H(+) + alpha-D-galactose 1-phosphate(2-) + ADP <-> ATP + alpha-D-galactose  (intracellular)
   Genes: MetaCyc_G3IU_1007_MONOMER

346. MNXR8754_i, EC 5.1.3.3, 5.1.3.-
   beta-D-galactose <-> alpha-D-galactose  (intracellular)
   Genes: MetaCyc_G3IU_1181_MONOMER or MetaCyc_G3IU_5132_MONOMER

347. MNXR55905_i
   H2O + phytosphingosine 1-phosphate <-> phosphate + 4-hydroxysphinganine  (intracellular)

348. MNXR55918_i, EC 2.7.1.91
   H(+) + phytosphingosine 1-phosphate + ADP <-> ATP + 4-hydroxysphinganine  (intracellular)

349. MNXR38035_i
   3 H(+) + N-acyl-4-hydroxysphinganine <-> aldehyde + 4-hydroxysphinganine  (intracellular)

350. MNXR4586_i, EC 2.7.1.16, 2.7.1.47
   H(+) + D-ribulose 5-phosphate(2-) + ADP <-> ATP + D-ribulose  (intracellular)
   Genes: MetaCyc_G3IU_724_MONOMER

351. RXN3IU-112
   DNA with uracil due to misincorporation or deamination of cytosine <-> DNA with uracil cleaved out leaving an AP site  (intracellular)
   Genes: MetaCyc_G3IU_6064_MONOMER

352. RXN3IU-477
   L-gulonate <-> L-gulono-1,4-lactone + H2O  (intracellular)
   Genes: MetaCyc_G3IU_3766_MONOMER

353. MNXR20567_i, EC 2.7.1.59
   H(+) + N-acetyl-D-glucosamine 6-phosphate + ADP <-> N-acetyl-beta-D-glucosamine + ATP  (intracellular)

354. MNXR63535_i, EC 2.4.2.-
   H(+) + nicotinate + D-ribulose 1-phosphate <-> beta-D-ribosylnicotinate + phosphate  (intracellular)

355. R81-RXN
   beta-D-glucose + ATP <-> beta-D-glucose 6-phosphate(2-) + ADP  (intracellular)
   Genes: MetaCyc_G3IU_5554_MONOMER or MetaCyc_G3IU_5553_MONOMER

356. MNXR19759_i, EC 3.2.1.26
   beta-D-fructofuranose + beta-D-glucose 6-phosphate(2-) <-> sucrose 6(F)-phosphate(2-) + H2O  (intracellular)
   Genes: MetaCyc_G3IU_1214_MONOMER or MetaCyc_G3IU_5077_MONOMER or MetaCyc_G3IU_5076_MONOMER or MetaCyc_G3IU_8167_MONOMER or MetaCyc_G3IU_8166_MONOMER

357. MNXR62032_i, EC 5.1.99.1
   (S)-methylmalonyl-CoA <-> (R)-methylmalonyl-CoA  (intracellular)
   Genes: MetaCyc_G3IU_4484_MONOMER

358. RXN3IU-22
   alpha-D-mannose 1-phosphate(2-) <-> mannose alpha-1,4-cyclic phosphate:  (intracellular)

359. MNXR37219_i, EC 3.6.1.6
   H2O + ribonucleoside diphosphate <-> H(+) + a nucleoside monophosphate + phosphate  (intracellular)
   Genes: MetaCyc_G3IU_6610_MONOMER

360. MNXR36848_i, EC 3.1.13.1
   a nucleoside monophosphate <-> RNase II degradation substrate mRNA  (intracellular)
   Genes: MetaCyc_RNBORBBP247_MONOMER

361. MNXR5372_i, EC 2.7.1.17
   H(+) + D-xylulose 5-phosphate(2-) + ADP <-> ATP + D-xylulose  (intracellular)
   Genes: MetaCyc_G3IU_703_MONOMER

362. MNXR32942_i, EC 5.3.1.5
   aldehydo-D-xylose <-> D-xylulose  (intracellular)

363. RXN3IU-469
   folate + dUMP <-> dTMP + dihydrofolate(2-)  (intracellular)
   Genes: MetaCyc_G3IU_7860_MONOMER or MetaCyc_G3IU_5148_MONOMER

364. MNXR22457_i, EC 4.99.1.6
   indole-3-acetonitrile + H2O <-> (Z)-indol-3-ylacetaldoxime  (intracellular)

365. MNXR21896_i
   3-indoleacetaldoxime <-> (Z)-indol-3-ylacetaldoxime  (intracellular)

366. RXN3IU-70
   all-cis-5,8,11,14,17-icosapentaenoate <-> 7,10,13,16,19-docosapentaenoate:  (intracellular)
   Genes: MetaCyc_G3IU_7955_MONOMER

367. RXN3IU-71
   7,10,13,16,19-docosapentaenoate: <-> 4,7,10,13,16,19-docosahexaenoate:  (intracellular)
   Genes: MetaCyc_G3IU_6632_MONOMER

368. 2.7.1.123-RXN
   Protein: + ATP <-> O-PHOSPHOPROTEIN + ADP  (intracellular)
   Genes: MetaCyc_G3IU_4803_MONOMER

369. MNXR39720_i, EC 3.2.1.20
   H2O + alpha-maltotriose <-> beta-maltose + alpha-D-glucose  (intracellular)
   Genes: MetaCyc_G3IU_6103_MONOMER

370. MNXR63885_i, EC 2.4.1.1
   phosphate + alpha-D-glucose <-> alpha-D-glucose 1-phosphate(2-) + alpha-D-glucose  (intracellular)
   Genes: MetaCyc_G3IU_3689_MONOMER

371. MNXR14493_i, EC 3.2.1.107, 3.2.1.20, 3.2.1.22, 3.2.1.48, 3.2.1.84
   H2O + alpha-maltose <-> 2 alpha-D-glucose  (intracellular)
   Genes: MetaCyc_G3IU_6103_MONOMER

372. MNXR13851_i, EC 3.2.1.28
   beta-D-glucose + alpha-D-glucose <-> alpha,alpha-trehalose + H2O  (intracellular)
   Genes: MetaCyc_G3IU_189_MONOMER

373. MNXR62020_i, EC 3.2.1.20
   H2O + alpha-D-glucose <-> alpha-D-glucose + alpha-D-glucose  (intracellular)
   Genes: MetaCyc_G3IU_6103_MONOMER

374. MNXR37313_i
   beta-D-glucose 1-phosphate(2-) <-> alpha-D-glucose 1-phosphate(2-)  (intracellular)

375. MNXR49336_i, EC 5.2.1.8
   peptidylproline (ω = 180) <-> peptidylproline (ω = 0)  (intracellular)
   Genes: MetaCyc_G3IU_5164_MONOMER or MetaCyc_G3IU_706_MONOMER or MetaCyc_G3IU_4648_MONOMER or MetaCyc_G3IU_5214_MONOMER or MetaCyc_G3IU_407_MONOMER or MetaCyc_G3IU_920_MONOMER or MetaCyc_G3IU_803_MONOMER or MetaCyc_G3IU_1934_MONOMER or MetaCyc_G3IU_2876_MONOMER or MetaCyc_G3IU_3282_MONOMER or MetaCyc_G3IU_4845_MONOMER or MetaCyc_G3IU_5172_MONOMER or MetaCyc_G3IU_5839_MONOMER or MetaCyc_G3IU_5776_MONOMER or MetaCyc_G3IU_6024_MONOMER or MetaCyc_G3IU_6321_MONOMER or MetaCyc_G3IU_7274_MONOMER or MetaCyc_G3IU_7702_MONOMER or MetaCyc_G3IU_7937_MONOMER or MetaCyc_G3IU_8495_MONOMER

376. ATP:D-hexose 6-phosphotransferase, EC 2.7.1.1
   H(+) + D-hexose 6-phosphate + ADP <-> D-hexose + ATP  (intracellular)
   Genes: MetaCyc_G3IU_5554_MONOMER or MetaCyc_G3IU_5553_MONOMER
   KEGG R02848

377. RXN3O-154
   14-demethyllanosterol <-> 4alpha-methylzymosterol  (intracellular)

378. RXN3O-161
   4alpha-methylzymosterol <-> zymosterol  (intracellular)

379. RXN3IU-483
   zymosterol <-> 8,24(25)-ergostadienol:  (intracellular)
   Genes: MetaCyc_G3IU_483_MONOMER or MetaCyc_G3IU_484_MONOMER

380. RXN3IU-480
   zymosterol <-> 8,25(27)-ergostadienol:  (intracellular)
   Genes: MetaCyc_G3IU_483_MONOMER or MetaCyc_G3IU_484_MONOMER

381. RXN3IU-485
   zymosterol <-> 24,24-dimethyl ergosta-8,25(27)-dienol:  (intracellular)
   Genes: MetaCyc_G3IU_483_MONOMER or MetaCyc_G3IU_484_MONOMER

382. RXN3IU-27
   L-methionine zwitterion + thioredoxin disulfide: + H2O <-> L-methionine (S)-S-oxide: + a thioredoxin:  (intracellular)
   Genes: MetaCyc_G3IU_7689_MONOMER

383. RXN3IU-17
   peptide-L-methionine: + thioredoxin disulfide: + H2O <-> peptide-L-methionine (S)-S-oxide: + a thioredoxin:  (intracellular)
   Genes: MetaCyc_G3IU_7689_MONOMER

384. MNXR22398_i
   2,3-diketogulonate <-> 2-carboxy-L-xylonolactone  (intracellular)

385. MNXR22399_i
   H2O + 2-carboxy-L-xylonolactone <-> H(+) + 2-carboxy-L-threo-pentonate  (intracellular)

386. MNXR19567_i, EC 2.7.11.2
   a phosphorylated pyruvate dehydrogenase + ADP <-> a pyruvate dehydrogenase + ATP  (intracellular)
   Genes: MetaCyc_G3IU_4974_MONOMER

387. MNXR22400_i
   cyclic- 3,4-O-oxalyl-L-threonate <-> cyclic-2,3-O-oxalyl-L-threonate  (intracellular)

388. RXN3IU-85
   7-dehydrodesmosterol <-> ergosta-5,7,24(28)-trien-3beta-ol  (intracellular)

389. MNXR63536_i, EC 3.2.2.-
   H(+) + nicotinate + D-ribose 5-phosphate <-> nicotinate beta-D-ribonucleotide + H2O  (intracellular)

390. MNXR64096_i
   H2O + N-acyl-4-hydroxysphinganine <-> an α hydroxyphytoceramide  (intracellular)

391. MYOSIN-HEAVY-CHAIN-KINASE-RXN
   a myosin heavy chain + ATP <-> myosin-heavy chain-phosphate: + ADP  (intracellular)
   Genes: MetaCyc_G3IU_244_MONOMER or MetaCyc_G3IU_4672_MONOMER

392. MNXR20028_i, EC 4.2.99.18
   a 3'-terminal unsaturated sugar + a 5'-phosphopolynucleotide <-> a DNA containing abasic site  (intracellular)
   Genes: MetaCyc_G3IU_6377_MONOMER or MetaCyc_G3IU_7534_MONOMER

393. MNXR62026_i, EC 2.1.2.9
   (6S)-5,6,7,8-tetrahydrofolate + N-formylmethionyl-tRNA(fMet) <-> 10-formyltetrahydrofolate(2-) + L-methionyl-tRNA(fMet)  (intracellular)
   Genes: MetaCyc_G3IU_2316_MONOMER

394. MNXR20666_i, EC 3.1.3.48
   H2O + a protein-L-tyrosine phosphate <-> a [protein]-L-tyrosine + phosphate  (intracellular)
   Genes: MetaCyc_G3IU_1607_MONOMER or MetaCyc_G3IU_8115_MONOMER or MetaCyc_G3IU_6421_MONOMER or MetaCyc_G3IU_6423_MONOMER or MetaCyc_G3IU_504_MONOMER or MetaCyc_G3IU_7486_MONOMER or MetaCyc_G3IU_8045_MONOMER or MetaCyc_G3IU_8144_MONOMER or MetaCyc_G3IU_175_MONOMER or MetaCyc_G3IU_1529_MONOMER or MetaCyc_G3IU_7047_MONOMER or MetaCyc_G3IU_7676_MONOMER or MetaCyc_G3IU_8051_MONOMER

395. Tetradecanoyl-CoA:glycylpeptide N-tetradecanoyltransferase, EC 2.3.1.97
   CoA + N-tetradecanoylglycylpeptide <-> myristoyl-CoA(4-) + glycylpeptide  (intracellular)
   Genes: MetaCyc_G3IU_2544_MONOMER
   KEGG R03992

396. MNXR24096_i, EC 1.14.13.105
   H(+) + 3-isopropenyl-6-oxoheptanoate <-> 7-hydroxy-4-isopropenyl-7-methyloxepan-2-one  (intracellular)

397. MNXR62122_i, EC 2.7.1.16
   H(+) + L-xylulose 5-phosphate(2-) + ADP <-> L(or D)-ribulose + ATP  (intracellular)
   Genes: MetaCyc_G3IU_724_MONOMER

398. RXN3IU-163
   D-glucopyranose <-> D-lyxose  (intracellular)

399. MNXR61917_i, EC 2.7.1.54
   H(+) + D-arabinose 5-phosphate + ADP <-> ATP + D-lyxose  (intracellular)
   Genes: MetaCyc_G3IU_6402_MONOMER or MetaCyc_G3IU_6398_MONOMER

400. MNXR5448_i, EC 2.7.1.16
   H(+) + ADP + L-ribulose 5-phosphate(2-) <-> ATP + L-ribulose  (intracellular)
   Genes: MetaCyc_G3IU_724_MONOMER

401. MNXR61931_i, EC 3.1.3.-
   H2O + (2S,3R)-2-azaniumyl-3-hydroxyoctadecyl phosphate <-> phosphate + sphinganine  (intracellular)

402. RXN3IU-301
   sphinganine + acyl-CoA <-> dihydroceramide: + CoA  (intracellular)

403. MNXR19533_i, EC 2.5.1.46
   H(+) + an [eIF5A-precursor]-deoxyhypusine + propane-1,3-diamine <-> spermidine(3+) + an [eIF5A-precursor]-lysine  (intracellular)
   Genes: MetaCyc_G3IU_1723_MONOMER or MetaCyc_G3IU_5739_MONOMER

404. MNXR20038_i, EC 5.3.4.1
   a protein with correct disulfide bonds <-> a protein with incorrect disulfide bonds  (intracellular)
   Genes: MetaCyc_G3IU_9_MONOMER or MetaCyc_G3IU_4422_MONOMER or MetaCyc_G3IU_7840_MONOMER

405. MNXR444_i, EC 4.2.1.3
   H2O + cis-aconitate(3-) <-> D-threo-isocitrate(3-)  (intracellular)
   Genes: MetaCyc_G3IU_6061_MONOMER

406. RXN3IU-87
   Protein: + ethanolamine-phosphate-6-mannose-alpha-1-2-mannose-alpha-1-6-mannose-alpha-1-4-glycosaminyl-phosphoinositol <-> protein-GPI anchor  (intracellular)

407. UMPKI-RXN
   ATP + UMP(2-) <-> H(+) + ADP + UDP  (intracellular)

408. MNXR23213_i, EC 5.2.1.-
   trans-caffeate <-> cis-caffeate  (intracellular)

409. MNXR61929_i, EC 4.1.99.3
   cyclobutadipyrimidine <-> DNA-Adjacent-Pyrimidines  (intracellular)
   Genes: MetaCyc_G3IU_2072_MONOMER or MetaCyc_G3IU_7493_MONOMER

410. D-ribose pyranase, EC 5.-.-.-, 5.4.99.-, 5.5.1.n1
   beta-D-ribopyranose <-> beta-D-ribose  (intracellular)
   KEGG R08247

411. S-(2-Hydroxyacyl)glutathione hydrolase, EC 3.1.2.6
   H2O + S-(2-hydroxyacyl)glutathione <-> glutathione + 2-hydroxy carboxylate  (intracellular)
   Genes: MetaCyc_G3IU_7057_MONOMER
   KEGG R04090

412. RXN3IU-314
   dehydro-erythro-ascorbate: + 2 glutathione <-> glutathione disulfide(2-) + D-erythro-Ascorbate  (intracellular)
   Genes: MetaCyc_G3IU_2108_MONOMER

413. RXN3IU-294
   D-erythro-Ascorbate + hydrogen peroxide <-> dehydro-erythro-ascorbate: + H2O  (intracellular)
   Genes: MetaCyc_G3IU_1750_MONOMER

414. MNXR24609_i, EC 2.4.1.-
   H(+) + an inositol phosphate + mannosyl-inositol-phosphorylceramide <-> mannosyl-diinositol-phosphorylceramide + H2O  (intracellular)

415. 4-hydroxy-3-methoxycinnamoyl-sugar hydrolase, EC 3.1.1.73
   2 H(+) + Polysaccharide + ferulate <-> feruloyl-polysaccharide + H2O  (intracellular)
   Genes: MetaCyc_G3IU_251_MONOMER
   KEGG R07292

416. BIOMASS_REACTION
   glycine + L-tyrosine zwitterion + L-aspartate(1-) + L-lysinium(1+) + L-threonine zwitterion + L-isoleucine zwitterion + L-leucine zwitterion + L-valine zwitterion + L-argininium(1+) + L-asparagine zwitterion + glutamate(1-) + L-glutamine zwitterion + L-proline + L-histidine zwitterion + L-alanine zwitterion + L-serine + L-cysteine zwitterion + L-methionine zwitterion + L-phenylalanine + L-tryptophan zwitterion + AMP + GMP(3-) + CMP + UMP(2-) + dAMP + dGMP(2-) + dCMP(2-) + dTMP + glycogen + ATP -> ADP + phosphate + biomass  (biomass)

417. MNXR20759_i, EC 5.3.2.5
   H(+) + 5-(methylsulfanyl)-2,3-dioxopentyl phosphate(2-) <-> 5-(methylsulfanyl)-2,3-dioxopentyl phosphate(2-)  (intracellular)

418. MNXR3521_i
   H(+) + methylglyoxal + phosphate <-> H(+) + D-glyceraldehyde 3-phosphate  (intracellular)

419. ATP:protein phosphotransferase, EC 2.7.1.13, 2.7.11.1, 2.7.11.10, 2.7.11.11, 2.7.11.12, 2.7.11.13, 2.7.11.17, 2.7.11.21, 2.7.11.22, 2.7.11.24, 2.7.11.25, 2.7.11.30, 2.7.11.8, 2.7.11.9, 2.7.12.1, 2.7.12.2
   ATP + protein polypeptide chain <-> a phosphoprotein + ADP  (intracellular)
   Genes: MetaCyc_G3IU_60_MONOMER or MetaCyc_G3IU_1959_MONOMER or MetaCyc_G3IU_3836_MONOMER or MetaCyc_G3IU_5923_MONOMER or MetaCyc_G3IU_7315_MONOMER or MetaCyc_G3IU_5786_MONOMER or MetaCyc_G3IU_4106_MONOMER or MetaCyc_G3IU_8017_MONOMER or MetaCyc_G3IU_5451_MONOMER or MetaCyc_G3IU_1177_MONOMER or MetaCyc_G3IU_1109_MONOMER or MetaCyc_G3IU_1178_MONOMER or MetaCyc_G3IU_4578_MONOMER or MetaCyc_G3IU_8078_MONOMER or MetaCyc_G3IU_2913_MONOMER or MetaCyc_G3IU_672_MONOMER or MetaCyc_G3IU_178_MONOMER or MetaCyc_G3IU_459_MONOMER or MetaCyc_G3IU_781_MONOMER or MetaCyc_G3IU_817_MONOMER or MetaCyc_G3IU_874_MONOMER or MetaCyc_G3IU_964_MONOMER or MetaCyc_G3IU_1048_MONOMER or MetaCyc_G3IU_1173_MONOMER or MetaCyc_G3IU_1440_MONOMER or MetaCyc_G3IU_1540_MONOMER or MetaCyc_G3IU_1659_MONOMER or MetaCyc_G3IU_1754_MONOMER or MetaCyc_G3IU_1867_MONOMER or MetaCyc_G3IU_1889_MONOMER or MetaCyc_G3IU_1926_MONOMER or MetaCyc_G3IU_1957_MONOMER or MetaCyc_G3IU_2363_MONOMER or MetaCyc_G3IU_2470_MONOMER or MetaCyc_G3IU_2589_MONOMER or MetaCyc_G3IU_2726_MONOMER or MetaCyc_G3IU_2902_MONOMER or MetaCyc_G3IU_2973_MONOMER or MetaCyc_G3IU_3053_MONOMER or MetaCyc_G3IU_3089_MONOMER or MetaCyc_G3IU_3121_MONOMER or MetaCyc_G3IU_3178_MONOMER or MetaCyc_G3IU_3200_MONOMER or MetaCyc_G3IU_3223_MONOMER or MetaCyc_G3IU_3247_MONOMER or MetaCyc_G3IU_3358_MONOMER or MetaCyc_G3IU_3371_MONOMER or MetaCyc_G3IU_3713_MONOMER or MetaCyc_G3IU_3832_MONOMER or MetaCyc_G3IU_3842_MONOMER or MetaCyc_G3IU_3906_MONOMER or MetaCyc_G3IU_3907_MONOMER or MetaCyc_G3IU_4020_MONOMER or MetaCyc_G3IU_4152_MONOMER or MetaCyc_G3IU_4228_MONOMER or MetaCyc_G3IU_4234_MONOMER or MetaCyc_G3IU_4241_MONOMER or MetaCyc_G3IU_4275_MONOMER or MetaCyc_G3IU_4314_MONOMER or MetaCyc_G3IU_4390_MONOMER or MetaCyc_G3IU_4482_MONOMER or MetaCyc_G3IU_4535_MONOMER or MetaCyc_G3IU_4580_MONOMER or MetaCyc_G3IU_4584_MONOMER or MetaCyc_G3IU_4652_MONOMER or MetaCyc_G3IU_4911_MONOMER or MetaCyc_G3IU_4953_MONOMER or MetaCyc_G3IU_5264_MONOMER or MetaCyc_G3IU_5309_MONOMER or MetaCyc_G3IU_5382_MONOMER or MetaCyc_G3IU_5551_MONOMER or MetaCyc_G3IU_5670_MONOMER or MetaCyc_G3IU_5689_MONOMER or MetaCyc_G3IU_5768_MONOMER or MetaCyc_G3IU_5783_MONOMER or MetaCyc_G3IU_5882_MONOMER or MetaCyc_G3IU_5905_MONOMER or MetaCyc_G3IU_5927_MONOMER or MetaCyc_G3IU_6189_MONOMER or MetaCyc_G3IU_6215_MONOMER or MetaCyc_G3IU_6225_MONOMER or MetaCyc_G3IU_6345_MONOMER or MetaCyc_G3IU_6358_MONOMER or MetaCyc_G3IU_6416_MONOMER or MetaCyc_G3IU_6450_MONOMER or MetaCyc_G3IU_6491_MONOMER or MetaCyc_G3IU_6536_MONOMER or MetaCyc_G3IU_6595_MONOMER or MetaCyc_G3IU_6624_MONOMER or MetaCyc_G3IU_6636_MONOMER or MetaCyc_G3IU_6660_MONOMER or MetaCyc_G3IU_6683_MONOMER or MetaCyc_G3IU_6862_MONOMER or MetaCyc_G3IU_7066_MONOMER or MetaCyc_G3IU_7166_MONOMER or MetaCyc_G3IU_7211_MONOMER or MetaCyc_G3IU_7280_MONOMER or MetaCyc_G3IU_7487_MONOMER or MetaCyc_G3IU_7488_MONOMER or MetaCyc_G3IU_7499_MONOMER or MetaCyc_G3IU_7553_MONOMER or MetaCyc_G3IU_7559_MONOMER or MetaCyc_G3IU_7592_MONOMER or MetaCyc_G3IU_7619_MONOMER or MetaCyc_G3IU_7632_MONOMER or MetaCyc_G3IU_7715_MONOMER or MetaCyc_G3IU_7717_MONOMER or MetaCyc_G3IU_7740_MONOMER or MetaCyc_G3IU_7787_MONOMER or MetaCyc_G3IU_7795_MONOMER or MetaCyc_G3IU_7796_MONOMER or MetaCyc_G3IU_7827_MONOMER or MetaCyc_G3IU_7883_MONOMER or MetaCyc_G3IU_8033_MONOMER or MetaCyc_G3IU_8060_MONOMER or MetaCyc_G3IU_8221_MONOMER or MetaCyc_G3IU_8264_MONOMER or MetaCyc_G3IU_8277_MONOMER or MetaCyc_G3IU_8315_MONOMER or MetaCyc_G3IU_8343_MONOMER or MetaCyc_G3IU_8441_MONOMER or MetaCyc_G3IU_575_MONOMER or MetaCyc_G3IU_574_MONOMER or MetaCyc_G3IU_493_MONOMER or MetaCyc_G3IU_1898_MONOMER or MetaCyc_G3IU_2525_MONOMER or MetaCyc_G3IU_2445_MONOMER or MetaCyc_G3IU_2578_MONOMER or MetaCyc_G3IU_2555_MONOMER or MetaCyc_G3IU_3442_MONOMER or MetaCyc_G3IU_3324_MONOMER or MetaCyc_G3IU_3316_MONOMER or MetaCyc_G3IU_3306_MONOMER or MetaCyc_G3IU_3585_MONOMER or MetaCyc_G3IU_4497_MONOMER or MetaCyc_G3IU_6085_MONOMER or MetaCyc_G3IU_6004_MONOMER or MetaCyc_G3IU_8336_MONOMER
   KEGG R00162

420. Phosphoprotein phosphohydrolase, EC 3.1.3.16
   H2O + a phosphoprotein <-> protein polypeptide chain + phosphate  (intracellular)
   Genes: MetaCyc_G3IU_4276_MONOMER or MetaCyc_G3IU_2933_MONOMER or MetaCyc_G3IU_5210_MONOMER or MetaCyc_G3IU_5199_MONOMER or MetaCyc_G3IU_4949_MONOMER or MetaCyc_G3IU_3922_MONOMER or MetaCyc_G3IU_814_MONOMER or MetaCyc_G3IU_676_MONOMER or MetaCyc_G3IU_6589_MONOMER or MetaCyc_G3IU_526_MONOMER or MetaCyc_G3IU_518_MONOMER or MetaCyc_G3IU_1676_MONOMER or MetaCyc_G3IU_1675_MONOMER or MetaCyc_G3IU_1674_MONOMER or MetaCyc_G3IU_1673_MONOMER or MetaCyc_G3IU_1668_MONOMER or MetaCyc_G3IU_1494_MONOMER or MetaCyc_G3IU_1493_MONOMER or MetaCyc_G3IU_1465_MONOMER or MetaCyc_G3IU_1320_MONOMER or MetaCyc_G3IU_2376_MONOMER or MetaCyc_G3IU_2232_MONOMER or MetaCyc_G3IU_2615_MONOMER or MetaCyc_G3IU_3246_MONOMER or MetaCyc_G3IU_3825_MONOMER or MetaCyc_G3IU_3618_MONOMER or MetaCyc_G3IU_4232_MONOMER or MetaCyc_G3IU_4664_MONOMER or MetaCyc_G3IU_4606_MONOMER or MetaCyc_G3IU_6097_MONOMER or MetaCyc_G3IU_6596_MONOMER or MetaCyc_G3IU_6677_MONOMER or MetaCyc_G3IU_6789_MONOMER or MetaCyc_G3IU_6783_MONOMER or MetaCyc_G3IU_7013_MONOMER or MetaCyc_G3IU_7481_MONOMER or MetaCyc_G3IU_7676_MONOMER or MetaCyc_G3IU_8063_MONOMER
   KEGG R00164

421. MNXR61742_i, EC 3.4.11.15, 3.4.11.20, 3.4.11.21, 3.4.11.3, 3.4.11.6, 3.4.18.1, 3.4.21.-, 3.4.21.1, 3.4.21.10, 3.4.21.100, 3.4.21.102, 3.4.21.103, 3.4.21.106, 3.4.21.107, 3.4.21.108, 3.4.21.109, 3.4.21.112, 3.4.21.117, 3.4.21.118, 3.4.21.12, 3.4.21.19, 3.4.21.2, 3.4.21.20, 3.4.21.25, 3.4.21.26, 3.4.21.3, 3.4.21.34, 3.4.21.35, 3.4.21.36, 3.4.21.37, 3.4.21.39, 3.4.21.4, 3.4.21.48, 3.4.21.49, 3.4.21.50, 3.4.21.53, 3.4.21.57, 3.4.21.59, 3.4.21.61, 3.4.21.62, 3.4.21.63, 3.4.21.64, 3.4.21.65, 3.4.21.66, 3.4.21.67, 3.4.21.70, 3.4.21.71, 3.4.21.76, 3.4.21.78, 3.4.21.79, 3.4.21.80, 3.4.21.81, 3.4.21.82, 3.4.21.90, 3.4.21.91, 3.4.21.92, 3.4.21.93, 3.4.21.94, 3.4.21.96, 3.4.21.97, 3.4.21.99, 3.4.22.1, 3.4.22.10, 3.4.22.15, 3.4.22.16, 3.4.22.2, 3.4.22.25, 3.4.22.27, 3.4.22.3, 3.4.22.30, 3.4.22.31, 3.4.22.32, 3.4.22.33, 3.4.22.34, 3.4.22.35, 3.4.22.37, 3.4.22.38, 3.4.22.39, 3.4.22.41, 3.4.22.42, 3.4.22.43, 3.4.22.44, 3.4.22.46, 3.4.22.47, 3.4.22.48, 3.4.22.50, 3.4.22.51, 3.4.22.52, 3.4.22.6, 3.4.22.67, 3.4.22.7, 3.4.22.8, 3.4.23.1, 3.4.23.12, 3.4.23.16, 3.4.23.18, 3.4.23.19, 3.4.23.2, 3.4.23.20, 3.4.23.21, 3.4.23.22, 3.4.23.23, 3.4.23.24, 3.4.23.25, 3.4.23.26, 3.4.23.28, 3.4.23.29, 3.4.23.3, 3.4.23.30, 3.4.23.31, 3.4.23.32, 3.4.23.34, 3.4.23.40, 3.4.23.41, 3.4.23.42, 3.4.23.44, 3.4.23.47, 3.4.23.49, 3.4.23.5, 3.4.24.1, 3.4.24.11, 3.4.24.12, 3.4.24.15, 3.4.24.17, 3.4.24.18, 3.4.24.20, 3.4.24.21, 3.4.24.22, 3.4.24.23, 3.4.24.24, 3.4.24.25, 3.4.24.26, 3.4.24.27, 3.4.24.28, 3.4.24.29, 3.4.24.30, 3.4.24.31, 3.4.24.33, 3.4.24.34, 3.4.24.35, 3.4.24.36, 3.4.24.37, 3.4.24.38, 3.4.24.39, 3.4.24.40, 3.4.24.41, 3.4.24.42, 3.4.24.43, 3.4.24.44, 3.4.24.45, 3.4.24.46, 3.4.24.47, 3.4.24.48, 3.4.24.49, 3.4.24.50, 3.4.24.51, 3.4.24.52, 3.4.24.53, 3.4.24.54, 3.4.24.6, 3.4.24.60, 3.4.24.61, 3.4.24.62, 3.4.24.63, 3.4.24.65, 3.4.24.66, 3.4.24.67, 3.4.24.69, 3.4.24.72, 3.4.24.73, 3.4.24.74, 3.4.24.78, 3.4.24.81, 3.4.24.83, 3.4.24.85, 3.4.25.1, 5.3.4.1
   protein polypeptide chain <-> a peptide  (intracellular)
   Genes: MetaCyc_G3IU_697_MONOMER or MetaCyc_G3IU_566_MONOMER or MetaCyc_G3IU_3884_MONOMER or MetaCyc_G3IU_5376_MONOMER or MetaCyc_G3IU_5363_MONOMER or MetaCyc_G3IU_6739_MONOMER or MetaCyc_G3IU_7077_MONOMER or MetaCyc_G3IU_7193_MONOMER

422. MNXR61739_i, EC 3.4.11.1, 3.4.11.14, 3.4.11.16, 3.4.11.9, 3.4.16.5, 3.4.17.1, 3.4.17.18, 3.4.17.19
   H2O + a peptide <-> an L-amino acid + a peptide  (intracellular)
   Genes: MetaCyc_G3IU_5069_MONOMER

423. MNXR61795_i, EC 3.4.22.52, 3.4.22.53
   a peptide <-> 2 a peptide  (intracellular)
   Genes: MetaCyc_G3IU_1895_MONOMER or MetaCyc_G3IU_4113_MONOMER or MetaCyc_G3IU_4588_MONOMER or MetaCyc_G3IU_5648_MONOMER or MetaCyc_G3IU_5647_MONOMER or MetaCyc_G3IU_5646_MONOMER or MetaCyc_G3IU_5645_MONOMER or MetaCyc_G3IU_5644_MONOMER or MetaCyc_G3IU_6006_MONOMER or MetaCyc_G3IU_8155_MONOMER

424. MNXR20818_i
   H(+) + methylglyoxal <-> methylglyoxal  (intracellular)

425. MNXR20651_i, EC 2.7.4.1
   ATP + long chain polyphosphate <-> long chain polyphosphate + ADP  (intracellular)

426. MNXR20341_i, EC 3.6.1.11
   H2O + long chain polyphosphate <-> long chain polyphosphate + phosphate  (intracellular)
   Genes: MetaCyc_G3IU_8486_MONOMER